A KEGG organism pathway
Organism: Tautonia plasticadhaerens (Prokaryotes > Bacteria > Planctomycetota > Tautonia)
Projected from a reference pathway through KEGG orthologs, so not all of it need apply to this organism.

Reaction sequence 1
(1) Pimeloyl-[acyl-carrier protein] => 8-Amino-7-oxononanoate. Pimeloyl-[acyl-carrier protein] + L-Alanine <=> 8-Amino-7-oxononanoate + Acyl-carrier protein + CO2 (R10124, EC 2.3.1.47). Catalysed by 8-amino-7-oxononanoate synthase: bioF (ElP_50520).
(2) New starting compound: Pimeloyl-CoA => 8-Amino-7-oxononanoate. Pimeloyl-CoA + L-Alanine <=> 8-Amino-7-oxononanoate + CoA + CO2 (R03210, EC 2.3.1.47). Catalysed by 8-amino-7-oxononanoate synthase: bioF.
(3) 8-Amino-7-oxononanoate => 7,8-Diaminononanoate. S-Adenosyl-L-methionine + 8-Amino-7-oxononanoate <=> S-Adenosyl-4-methylthio-2-oxobutanoate + 7,8-Diaminononanoate (R03231, EC 2.6.1.62). Catalysed by adenosylmethionine---8-amino-7-oxononanoate aminotransferase: bioK (ElP_51320).
(4) 7,8-Diaminononanoate => Dethiobiotin. ATP + 7,8-Diaminononanoate + CO2 <=> ADP + Orthophosphate + Dethiobiotin (R03182, EC 6.3.3.3). Catalysed by dethiobiotin synthetase: bioD1 (ElP_40210).
(5) Dethiobiotin => Biotin. Dethiobiotin + Sulfur donor + 2 S-Adenosyl-L-methionine + 2 e- + 2 H+ <=> Biotin + 2 L-Methionine + 2 5'-Deoxyadenosine (R01078, EC 2.8.1.6). Catalysed by biotin synthase: bioB (ElP_50540).

Reaction sequence 2 (genes listed for only part of it)
(1) Malonyl-[acyl-carrier protein] => Malonyl-[acp] methyl ester. Reaction R09543. No gene is listed for this step.
(2) Malonyl-[acp] methyl ester => 3-Ketoglutaryl-[acp] methyl ester. Malonyl-[acp] methyl ester + Malonyl-[acyl-carrier protein] <=> 3-Ketoglutaryl-[acp] methyl ester + CO2 + Acyl-carrier protein (R10115, EC 2.3.1.179). Catalysed by 3-oxoacyl-[acyl-carrier-protein] synthase II: fabF_1 (ElP_07280), fabF_2 (ElP_07790), fabF_3 (ElP_15410), fabF_4 (ElP_15420), fabF_5 (ElP_33090), fabF_6 (ElP_33160), fabF_7 (ElP_50530), fabF_8 (ElP_62320).
(3) 3-Ketoglutaryl-[acp] methyl ester => 3-Hydroxyglutaryl-[acp] methyl ester. 3-Ketoglutaryl-[acp] methyl ester + NADPH + H+ <=> 3-Hydroxyglutaryl-[acp] methyl ester + NADP+ (R10116, EC 1.1.1.100). Catalysed by 3-oxoacyl-[acyl-carrier protein] reductase: fabG_1 (ElP_07770), fabG_6 (ElP_25050).
(4) 3-Hydroxyglutaryl-[acp] methyl ester => Enoylglutaryl-[acp] methyl ester. 3-Hydroxyglutaryl-[acp] methyl ester <=> Enoylglutaryl-[acp] methyl ester + H2O (R10117, EC 4.2.1.59). Catalysed by 3-hydroxyacyl-[acyl-carrier-protein] dehydratase: fabZ_1 (ElP_11100), fabZ_2 (ElP_15380), fabZ_3 (ElP_15400).
(5) Enoylglutaryl-[acp] methyl ester => Glutaryl-[acp] methyl ester. Enoylglutaryl-[acp] methyl ester + NADPH + H+ <=> Glutaryl-[acp] methyl ester + NADP+ (R10118, EC 1.3.1.10). Catalysed by enoyl-[acyl-carrier protein] reductase I: fabI (ElP_59500).
(6) Glutaryl-[acp] methyl ester => 3-Ketopimeloyl-[acp] methyl ester. Glutaryl-[acp] methyl ester + Malonyl-[acyl-carrier protein] <=> 3-Ketopimeloyl-[acp] methyl ester + CO2 + Acyl-carrier protein (R10119, EC 2.3.1.179). Catalysed by 3-oxoacyl-[acyl-carrier-protein] synthase II: fabF_1, fabF_2, fabF_3, fabF_4, fabF_5, fabF_6, fabF_7, fabF_8.
(7) 3-Ketopimeloyl-[acp] methyl ester => 3-Hydroxypimeloyl-[acp] methyl ester. 3-Ketopimeloyl-[acp] methyl ester + NADPH + H+ <=> 3-Hydroxypimeloyl-[acp] methyl ester + NADP+ (R10120, EC 1.1.1.100). Catalysed by 3-oxoacyl-[acyl-carrier protein] reductase: fabG_1, fabG_6.
(8) 3-Hydroxypimeloyl-[acp] methyl ester => Enoylpimeloyl-[acp] methyl ester. 3-Hydroxypimeloyl-[acp] methyl ester <=> Enoylpimeloyl-[acp] methyl ester + H2O (R10121, EC 4.2.1.59). Catalysed by 3-hydroxyacyl-[acyl-carrier-protein] dehydratase: fabZ_1, fabZ_2, fabZ_3.
(9) Enoylpimeloyl-[acp] methyl ester => Pimeloyl-[acyl-carrier protein] methyl ester. Enoylpimeloyl-[acp] methyl ester + NADPH + H+ <=> Pimeloyl-[acyl-carrier protein] methyl ester + NADP+ (R10122, EC 1.3.1.10). Catalysed by enoyl-[acyl-carrier protein] reductase I: fabI.
(10) Pimeloyl-[acyl-carrier protein] methyl ester => Pimeloyl-[acyl-carrier protein]. Reaction R09725. No gene is listed for this step.

Further reactions
- 8-Amino-7-(carboxyamino)nonanoate => Dethiobiotin. 8-Amino-7-(carboxyamino)nonanoate + ATP <=> Dethiobiotin + ADP + Orthophosphate (R12934, EC 6.3.3.3). Catalysed by dethiobiotin synthetase: bioD1.
- Biotin => Biotinyl-5'-AMP. ATP + Biotin <=> Diphosphate + Biotinyl-5'-AMP (R01074, EC 6.3.4.15). Catalysed by BirA family transcriptional regulator, biotin operon repressor / biotin---[acetyl-CoA-carboxylase] ligase: birA (ElP_12210).
- Biotinyl-5'-AMP => Holo-[carboxylase]. Biotinyl-5'-AMP + Apo-[carboxylase] <=> AMP + Holo-[carboxylase] (R05145, EC 6.3.4.15). Catalysed by BirA family transcriptional regulator, biotin operon repressor / biotin---[acetyl-CoA-carboxylase] ligase: birA.

The pathway described above: Biotin metabolism - Tautonia plasticadhaerens
KEGG pathway tpla00780
Class: Metabolism > Metabolism of cofactors and vitamins

Modules complete in this genome
- Biotin biosynthesis, pimeloyl-ACP/CoA => biotin (M00123)
